MapMan bin: Protein homeostasis > proteolysis > serine-type peptidase activities > S8-class protease (subtilisin) families > protease (SBT3)
Species: Ceratophyllum demersum
Database: MapMan bin assignment (PLAZA 5.0)
Identifier: 19.4.2.1.3
Parent bin: Protein homeostasis > proteolysis > serine-type peptidase activities > S8-class protease (subtilisin) families

Genes assigned to this bin (1):
- CDE02G1270
